GMP biosynthesis in Methanomethylovorans hollandica DSM 15978

Class: Purine metabolism. Proteins placed by automatic annotation (unreviewed entries).

Sub-pathway: GMP from XMP (L-Gln route)
Step 1 of 1: GMP synthase (glutamine-hydrolyzing) (EC 6.3.5.2). Genes: guaAA (Metho_0270, L0KSY9), guaAB (Metho_0287, L0KWW0)
  XMP + L-glutamine + ATP + H2O = GMP + L-glutamate + AMP + diphosphate + 2 H(+) [RHEA:11680]
